16bestgem Saccharina japonica: chitin degradation to ethanol
Organism: Saccharina japonica
4 reactions and 10 genes.

1. chitin deacetylase
   chitin + H2O => chitosan + acetate  (cytosol)
   Genes: SJ10915

2. acetate-CoA ligase
   CoA + acetate + ATP <=> acetyl-CoA + diphosphate + AMP  (cytosol)
   Genes: (SJ03650) or (SJ08601) or (SJ16901) or (SJ09945)

3. L-Malate glyoxylate-lyase (CoA-acetylating)
   acetyl-CoA + H2O + glyoxylate => H+ + (S)-malate + CoA  (cytosol)
   Genes: SJ14150

4. malate dehydrogenase (decarboxylating) (NAD+)
   (S)-malate + NAD+ => NADH + pyruvate + CO2  (cytosol)
   Genes: (SJ14191) or (SJ11643) or (SJ12433) or (SJ13180)